Chromatin organisation > nucleosome remodeling > ISWI chromatin remodeling complexes > shared ATPase component (CHR11/CHR17)
Actinidia chinensis, MapMan bin assignment (PLAZA 5.0)

Identifier: 12.4.2.1
Parent bin: Chromatin organisation > nucleosome remodeling > ISWI chromatin remodeling complexes

Genes assigned to this bin (1):
- Actinidia01938
